Urea degradation in Streptomyces sioyaensis

Class: Nitrogen metabolism. Proteins placed by automatic annotation (unreviewed entries).

Sub-pathway: CO(2) and NH(3) from urea (urease route)
Step 1 of 1: urease (EC 3.5.1.5). Genes: ureA (EST54_17115, A0A4Q1QS57), ureC (EST54_17110, A0A4Q1QVK3), ureC (EST54_00485, A0A4Q1RCG9), ureB (EST54_00490, A0A4Q1RCK5), ureA (EST54_00495, A0A4V1NRB6)
  urea + 2 H2O + H(+) = hydrogencarbonate + 2 NH4(+) [RHEA:20557]
